Organism: Cucumis sativus L.
Source: MapMan bin assignment (PLAZA 5.0)

Genes assigned to this bin (2):
- CsaV3_3G034800
- CsaV3_4G025130

MapMan bin: External stimuli response > light > red/far red light > PHY-A translocation regulator (FHY1/FHL)
Identifier: 26.1.1.2
Parent bin: External stimuli response > light > red/far red light
